Pathway: Two-component system - Pseudoalteromonas nigrifaciens
KEGG pathway png02020
Organism: Pseudoalteromonas nigrifaciens (Prokaryotes > Bacteria > other Gammaproteobacteria > Pseudoalteromonas)
Genes are placed on KEGG's reference pathway by orthology. The organism may not use every step.
Class: Environmental Information Processing > Signal transduction

## Interactions and regulation (reference wiring, genes placed by orthology)
  Key: -> activation, -| inhibition, => induced expression, =| repressed expression, --- binding, -+- dissociation, ..> indirect effect, -/- lost interaction, ... state change.
  Orthophosphate is linked to phoR (relation type not given)
  phoR -> phoB; PNIG_a1419 [phoB1] (phosphorylation)
  phoB => phoA
  PNIG_a1419 [phoB1] => phoA; phoD
  Magnesium cation is linked to phoQ (relation type not given)
  phoQ -> phoP (phosphorylation)
  Polymyxin B is linked to phoQ (relation type not given)
  Potassium cation is linked to envZ (relation type not given)
  envZ -> ompR (phosphorylation)
  cpxA -> cpxR (phosphorylation)
  csrA => barA/PNIG_a0672 [barA]
  barA/PNIG_a0672 [barA] -> uvrY (phosphorylation)
  Copper is linked to cusS (relation type not given)
  cusS -> cusR (phosphorylation)
  cusR => cusB/PNIG_a1332 [cusB]; cusA
  baeS -> baeR (phosphorylation)
  L-Noradrenaline/L-Adrenaline -> PNIG_b0241 [qseC]
  PNIG_b0241 [qseC] -> PNIG_b0242 [qseB] (phosphorylation)
  PNIG_b0242 [qseB] => fliC; fliA; motA
  Potassium cation -> kdpD/PNIG_b0177 [kdpD]
  kdpD/PNIG_b0177 [kdpD] -> kdpE (phosphorylation)
  kdpE => kdpA; kdpB; kdpC
  Ubiquinone/Menaquinone/2-Demethylmenaquinone -| arcB
  arcB -> arcA (phosphorylation)
  glnD -> glnB
  glnB -> glnL
  glnL -> glnG (phosphorylation)
  glnG => glnA
  Nitrogen is linked to glnL (relation type not given)
  Succinate/(S)-Malate/L-Aspartate is linked to dctB (relation type not given)
  dctB -> dctD (phosphorylation)
  rpoN => pilA
  L-Noradrenaline/L-Adrenaline is linked to PNIG_b0241 [qseC] (relation type not given)
  PNIG_b0241 [qseC] -> glrK (indirect effect)
  glrK -> the complex of glrR + rpoN (phosphorylation)
  the complex of cheA + aer group (aer, mcp, PNIG_b0272 [mcp], PNIG_a3170 [mcp]) + cheW -> cheY/PNIG_a1997 [cheY]; cheB; cheV (phosphorylation)
  cheB -| aer group (demethylation)
  cheR -> aer group (methylation)
  algZ -> algR (phosphorylation)
  flrA => flrB
  flrB -> flrC (phosphorylation)
  rpoN => flrB
  regB -> regA (phosphorylation)
  regA => PNIG_a0324 [CYC]; petA; petB; petC; ccoN; ccoO; ccoQ; ccoP; cydA; cydB; PNIG_a2677 [cydX]
  PNIG_a1154 [hsbR] -| PNIG_a1153 [hsbA] (phosphorylation)
  PNIG_a1153 [hsbA] -| flgM
  flgM -| fliA

## Genes
  phoR (PNIG_a0717): two-component system, OmpR family, phosphate regulon sensor histidine kinase PhoR [K07636; EC 2.7.13.3]
  phoB (PNIG_a0716): two-component system, OmpR family, phosphate regulon response regulator PhoB [K07657]
  PNIG_a1419: hypothetical protein [K07658]
  phoA (PNIG_b0676): alkaline phosphatase [K01077; EC 3.1.3.1]
  phoA (PNIG_a3778): alkaline phosphatase [K01077; EC 3.1.3.1]
  phoA (PNIG_a3781): alkaline phosphatase [K01077; EC 3.1.3.1]
  phoD (PNIG_a2478): alkaline phosphatase D [K01113; EC 3.1.3.1]
  pstS (PNIG_a0718): phosphate transport system substrate-binding protein [K02040]
  phoQ (PNIG_a1708): two-component system, OmpR family, sensor histidine kinase PhoQ [K07637; EC 2.7.13.3]
  phoP (PNIG_a1709): two-component system, OmpR family, response regulator PhoP [K07660]
  envZ (PNIG_a3618): two-component system, OmpR family, osmolarity sensor histidine kinase EnvZ [K07638; EC 2.7.13.3]
  ompR (PNIG_a3619): two-component system, OmpR family, phosphate regulon response regulator OmpR [K07659]
  cpxA (PNIG_a0463): two-component system, OmpR family, sensor histidine kinase CpxA [K07640; EC 2.7.13.3]
  cpxR (PNIG_a0464): two-component system, OmpR family, response regulator CpxR [K07662]
  baeS (PNIG_a2851): two-component system, OmpR family, sensor histidine kinase BaeS [K07642; EC 2.7.13.3]
  baeR (PNIG_a2850): two-component system, OmpR family, response regulator BaeR [K07664]
  cusS (PNIG_b0016): two-component system, OmpR family, heavy metal sensor histidine kinase CusS [K07644; EC 2.7.13.3]
  cusR (PNIG_b0014): two-component system, OmpR family, copper resistance phosphate regulon response regulator CusR [K07665]
  cusB (PNIG_a0350): Cu(I)/Ag(I) efflux system membrane protein CusB/SilB [K07798]
  PNIG_a1332: hypothetical protein [K07798]
  cusA (PNIG_a0351): Cu(I)/Ag(I) efflux system membrane protein CusA/SilA [K07787]
  cusA (PNIG_a1333): Cu(I)/Ag(I) efflux system membrane protein CusA/SilA [K07787]
  PNIG_b0241: two-component system, OmpR family, sensor kinase [K07645; EC 2.7.13.3]
  PNIG_b0242: two-component system, OmpR family, response regulator [K07666]
  fliC (PNIG_a0945): flagellin [K02406]
  fliC (PNIG_a0946): flagellin [K02406]
  fliA (PNIG_a0977): RNA polymerase sigma factor for flagellar operon FliA [K02405]
  motA (PNIG_a0983): chemotaxis protein MotA [K02556]
  motA (PNIG_a3028): chemotaxis protein MotA [K02556]
  kdpD (PNIG_b0163): two-component system, OmpR family, sensor histidine kinase KdpD [K07646; EC 2.7.13.3]
  PNIG_b0177: hypothetical protein [K07646; EC 2.7.13.3]
  kdpE (PNIG_b0164): two-component system, OmpR family, KDP operon response regulator KdpE [K07667]
  kdpE (PNIG_b0178): two-component system, OmpR family, KDP operon response regulator KdpE [K07667]
  kdpA (PNIG_b0156): K+-transporting ATPase ATPase A chain [K01546]
  kdpB (PNIG_b0158): K+-transporting ATPase ATPase B chain [K01547; EC 7.2.2.6]
  kdpC (PNIG_b0159): K+-transporting ATPase ATPase C chain [K01548]
  PNIG_a0150: hypothetical protein [K07772]
  arcB (PNIG_a0665): two-component system, OmpR family, aerobic respiration control sensor histidine kinase ArcB [K07648; EC 2.7.13.3]
  arcA (PNIG_a0666): two-component system, OmpR family, aerobic respiration control protein ArcA [K07773]
  tctA (PNIG_a3732): putative tricarboxylic transport membrane protein [K07793]
  tctB (PNIG_a3733): putative tricarboxylic transport membrane protein [K07794]
  tctC (PNIG_a3734): putative tricarboxylic transport membrane protein [K07795]
  PNIG_a3639: cytochrome c oxidase assembly protein subunit 15 [K02259; EC 1.17.99.9]
  dnaA (PNIG_a0001): chromosomal replication initiator protein [K02313]
  PNIG_a0750: hypothetical protein [K14980; EC 2.7.13.3]
  maeA (PNIG_a2068): malate dehydrogenase (oxaloacetate-decarboxylating) [K00027; EC 1.1.1.38]
  algZ (PNIG_a1112): two-component system, LytT family, sensor histidine kinase AlgZ [K08082; EC 2.7.13.3]
  algR (PNIG_a1113): two-component system, LytT family, response regulator AlgR [K08083]
  natA (PNIG_a2133): sodium transport system ATP-binding protein [K09697; EC 7.2.2.4]
  natB (PNIG_a2132): sodium transport system permease protein [K09696]
  uhpB (PNIG_a2096): two-component system, NarL family, sensor histidine kinase UhpB [K07675; EC 2.7.13.3]
  uhpA (PNIG_a2095): two-component system, NarL family, uhpT operon response regulator UhpA [K20264]
  barA (PNIG_a0893): two-component system, NarL family, sensor histidine kinase BarA [K07678; EC 2.7.13.3]
  PNIG_a0672: hypothetical protein [K07678; EC 2.7.13.3]
  uvrY (PNIG_a2576): two-component system, NarL family, invasion response regulator UvrY [K07689]
  csrA (PNIG_a0643): carbon storage regulator [K03563]
  ampC (PNIG_a1042): beta-lactamase class C [K01467; EC 3.5.2.6]
  PNIG_a2772: hypothetical protein [K07346]
  glnD (PNIG_a2699): [protein-PII] uridylyltransferase [K00990; EC 2.7.7.59]
  glnB (PNIG_a1122): nitrogen regulatory protein P-II 1 [K04751]
  glnL (PNIG_a0184): two-component system, NtrC family, nitrogen regulation sensor histidine kinase GlnL [K07708; EC 2.7.13.3]
  glnG (PNIG_a0183): two-component system, NtrC family, nitrogen regulation response regulator GlnG [K07712]
  glnA (PNIG_a0186): glutamine synthetase [K01915; EC 6.3.1.2]
  atoE (PNIG_a0156): short-chain fatty acids transporter [K02106]
  atoB (PNIG_a2775): acetyl-CoA C-acetyltransferase [K00626; EC 2.3.1.9]
  atoB (PNIG_a1929): acetyl-CoA C-acetyltransferase [K00626; EC 2.3.1.9]
  atoB (PNIG_a1093): acetyl-CoA C-acetyltransferase [K00626; EC 2.3.1.9]
  atoB (PNIG_a2091): acetyl-CoA C-acetyltransferase [K00626; EC 2.3.1.9]
  PNIG_a1082: hypothetical protein [K00626; EC 2.3.1.9]
  dctB (PNIG_b0499): two-component system, NtrC family, C4-dicarboxylate transport sensor histidine kinase DctB [K10125; EC 2.7.13.3]
  dctD (PNIG_b0500): two-component system, NtrC family, C4-dicarboxylate transport response regulator DctD [K10126]
  rpoN (PNIG_a3255): RNA polymerase sigma-54 factor [K03092]
  pilA (PNIG_a0473): type IV pilus assembly protein PilA [K02650]
  pilA (PNIG_a0475): type IV pilus assembly protein PilA [K02650]
  glrK (PNIG_a0741): two-component system, NtrC family, sensor histidine kinase GlrK [K07711; EC 2.7.13.3]
  glrR (PNIG_a0743): two-component system, NtrC family, response regulator GlrR [K07715]
  cheR (PNIG_a0929): chemotaxis protein methyltransferase CheR [K00575; EC 2.1.1.80]
  mcp (PNIG_a0860): methyl-accepting chemotaxis protein [K03406]
  mcp (PNIG_a1022): methyl-accepting chemotaxis protein [K03406]
  mcp (PNIG_a3055): methyl-accepting chemotaxis protein [K03406]
  PNIG_b0272: hypothetical protein [K03406]
  PNIG_a3170: hypothetical protein [K03406]
  mcp (PNIG_b0399): methyl-accepting chemotaxis protein [K03406]
  mcp (PNIG_a0411): methyl-accepting chemotaxis protein [K03406]
  mcp (PNIG_a3352): methyl-accepting chemotaxis protein [K03406]
  mcp (PNIG_a3486): methyl-accepting chemotaxis protein [K03406]
  mcp (PNIG_b0694): methyl-accepting chemotaxis protein [K03406]
  aer (PNIG_a0492): aerotaxis receptor [K03776]
  aer (PNIG_a1130): aerotaxis receptor [K03776]
  cheW (PNIG_a0987): purine-binding chemotaxis protein CheW [K03408]
  cheW (PNIG_a0988): purine-binding chemotaxis protein CheW [K03408]
  cheA (PNIG_a0980): two-component system, chemotaxis family, sensor kinase CheA [K03407; EC 2.7.13.3]
  PNIG_a1997: hypothetical protein [K03413]
  cheY (PNIG_a0978): two-component system, chemotaxis family, response regulator CheY [K03413]
  cheY (PNIG_a1100): two-component system, chemotaxis family, response regulator CheY [K03413]
  cheY (PNIG_b0253): two-component system, chemotaxis family, response regulator CheY [K03413]
  cheB (PNIG_a0982): two-component system, chemotaxis family, response regulator CheB [K03412; EC 3.1.1.61, 3.5.1.44]
  cheV (PNIG_a0928): two-component system, chemotaxis family, response regulator CheV [K03415]
  flrA (PNIG_a0952): sigma-54 specific transcriptional regulator, flagellar regulatory protein A [K10941]
  flrB (PNIG_a0954): two-component system, sensor histidine kinase FlrB [K10942; EC 2.7.13.3]
  flrC (PNIG_a0955): two-component system, response regulator FlrC [K10943]
  PNIG_a0181: hypothetical protein [K10914]
  glsA (PNIG_a3022): glutaminase [K01425; EC 3.5.1.2]
  regB (PNIG_b0431): two-component system, sensor histidine kinase RegB [K15011; EC 2.7.13.3]
  regA (PNIG_b0433): two-component system, response regulator RegA [K15012]
  petA (PNIG_a3229): ubiquinol-cytochrome c reductase iron-sulfur subunit [K00411; EC 7.1.1.8]
  petB (PNIG_a3228): ubiquinol-cytochrome c reductase cytochrome b subunit [K00412]
  petC (PNIG_a3227): ubiquinol-cytochrome c reductase cytochrome c1 subunit [K00413]
  PNIG_a0324: hypothetical protein [K08738]
  ccoN (PNIG_a2463): cytochrome c oxidase cbb3-type subunit I [K00404; EC 7.1.1.9]
  ccoO (PNIG_a2464): cytochrome c oxidase cbb3-type subunit II [K00405]
  ccoQ (PNIG_a2465): cytochrome c oxidase cbb3-type subunit IV [K00407]
  ccoP (PNIG_a2466): cytochrome c oxidase cbb3-type subunit III [K00406]
  cydA (PNIG_a2675): cytochrome d ubiquinol oxidase subunit I [K00425; EC 7.1.1.7]
  cydB (PNIG_a2676): cytochrome d ubiquinol oxidase subunit II [K00426; EC 7.1.1.7]
  PNIG_a2677: hypothetical protein [K00424; EC 7.1.1.7]
  tolC (PNIG_a3302): outer membrane channel protein [K12340]
  wza (PNIG_a0495): polysaccharide export outer membrane protein [K01991]
  PNIG_a0636: protein-tyrosine phosphatase [K25307; EC 3.1.3.48]
  wecB (PNIG_a0567): UDP-N-acetylglucosamine 2-epimerase (non-hydrolysing) [K01791; EC 5.1.3.14]
  PNIG_a0061: hypothetical protein [K20974; EC 2.7.13.3]
  PNIG_b0397: hypothetical protein [K20974; EC 2.7.13.3]
  PNIG_a1154: hypothetical protein [K20977]
  PNIG_a1153: hypothetical protein [K20978]
  flgM (PNIG_a0926): negative regulator of flagellin synthesis FlgM [K02398]
